UMP biosynthesis via de novo pathway in Mycobacterium paraseoulense

Class: Pyrimidine metabolism. Proteins placed by automatic annotation (unreviewed entries).

Sub-pathway: (S)-dihydroorotate from bicarbonate
Step 1 of 3: carbamoyl-phosphate synthase (glutamine-hydrolyzing) (EC 6.3.5.5); glutaminase (EC 3.5.1.2). Genes: carA (BST39_21550, A0A1X0I5Z3)
  hydrogencarbonate + L-glutamine + 2 ATP + H2O = carbamoyl phosphate + L-glutamate + 2 ADP + phosphate + 2 H(+) [RHEA:18633]
  L-glutamine + H2O = L-glutamate + NH4(+) [RHEA:15889]
Step 1 of 3: carbamoyl-phosphate synthase (glutamine-hydrolyzing) (EC 6.3.5.5); carbamoyl-phosphate synthase (ammonia) (EC 6.3.4.16). Genes: carB (BST39_21555, A0A1X0I5J7)
  hydrogencarbonate + L-glutamine + 2 ATP + H2O = carbamoyl phosphate + L-glutamate + 2 ADP + phosphate + 2 H(+) [RHEA:18633]
  hydrogencarbonate + NH4(+) + 2 ATP = carbamoyl phosphate + 2 ADP + phosphate + 2 H(+) [RHEA:18029]
Step 2 of 3: aspartate carbamoyltransferase (EC 2.1.3.2). Genes: pyrB (BST39_21535, A0A1X0I5J4)
  carbamoyl phosphate + L-aspartate = N-carbamoyl-L-aspartate + phosphate + H(+) [RHEA:20013]
Step 3 of 3: dihydroorotase (EC 3.5.2.3). Genes: pyrC (BST39_21540, A0A1X0I5L1)
  (S)-dihydroorotate + H2O = N-carbamoyl-L-aspartate + H(+) [RHEA:24296]

Sub-pathway: orotate from (S)-dihydroorotate (quinone route)
Step 1 of 1: dihydroorotate dehydrogenase (quinone) (EC 1.3.5.2). Genes: pyrD (BST39_14995, A0A1X0I9W7)
  (S)-dihydroorotate + a quinone = orotate + a quinol [RHEA:30187]

Sub-pathway: UMP from orotate
Step 1 of 2: orotate phosphoribosyltransferase (EC 2.4.2.10). Genes: pyrE (BST39_18265, A0A1X0I7M7)
  orotidine 5'-phosphate + diphosphate = orotate + 5-phospho-alpha-D-ribose 1-diphosphate [RHEA:10380]
Step 2 of 2: orotidine-5'-phosphate decarboxylase (EC 4.1.1.23). Genes: pyrF (BST39_21560, A0A1X0I5K6)
  orotidine 5'-phosphate + H(+) = UMP + CO2 [RHEA:11596]

Not placed at a step:
Other members. Genes: BST39_20035 (A0A1X0I6K0)
